Organism: Diplocarpon coronariae. Proteins placed by automatic annotation (unreviewed entries).

Member: phosphatidylethanolamine N-methyltransferase (EC 2.1.1.17). Genes: B2J93_6031 (A0A218YYS8)
  a 1,2-diacyl-sn-glycero-3-phosphoethanolamine + S-adenosyl-L-methionine = a 1,2-diacyl-sn-glycero-3-phospho-N-methylethanolamine + S-adenosyl-L-homocysteine + H(+) [RHEA:11164]
Member: phosphatidyl-N-methylethanolamine N-methyltransferase (EC 2.1.1.71). Genes: B2J93_2673 (A0A218Z752)
  a 1,2-diacyl-sn-glycero-3-phospho-N,N-dimethylethanolamine + S-adenosyl-L-methionine = a 1,2-diacyl-sn-glycero-3-phosphocholine + S-adenosyl-L-homocysteine + H(+) [RHEA:32739]
  a 1,2-diacyl-sn-glycero-3-phospho-N-methylethanolamine + S-adenosyl-L-methionine = a 1,2-diacyl-sn-glycero-3-phospho-N,N-dimethylethanolamine + S-adenosyl-L-homocysteine + H(+) [RHEA:32735]

Pathway: phosphatidylcholine biosynthesis (phospholipid metabolism) in Diplocarpon coronariae.
